Tp6g25870 targets
Thellungiella parvula, PlantRegMap

Method: promoter scan with the factor's binding motif, no further support

Genes with the motif in their promoter (491):
Tp1g00170, Tp1g00180, Tp1g00350, Tp1g01000, Tp1g01410, Tp1g01840, Tp1g01850, Tp1g02320, Tp1g02330, Tp1g03740, Tp1g04090, Tp1g04130, Tp1g04620, Tp1g05390, Tp1g05530, Tp1g06340, Tp1g06520, Tp1g06630, Tp1g06890, Tp1g07150, Tp1g07190, Tp1g07460, Tp1g08270, Tp1g08650, Tp1g09130,
Tp1g09140, Tp1g09160, Tp1g09520, Tp1g10250, Tp1g10280, Tp1g10630, Tp1g11130, Tp1g11920, Tp1g12380, Tp1g14210, Tp1g14600, Tp1g14740, Tp1g14990, Tp1g15060, Tp1g15810, Tp1g16870, Tp1g17820, Tp1g17830, Tp1g18130, Tp1g18220, Tp1g18330, Tp1g19010, Tp1g19440, Tp1g20360, Tp1g21560,
Tp1g22070, Tp1g22480, Tp1g22490, Tp1g22630, Tp1g22950, Tp1g23400, Tp1g23430, Tp1g23690, Tp1g23720, Tp1g24390, Tp1g25590, Tp1g25710, Tp1g27040, Tp1g27120, Tp1g27520, Tp1g27580, Tp1g27620, Tp1g28160, Tp1g28350, Tp1g30390, Tp1g32320, Tp1g33600, Tp1g34440, Tp1g35280, Tp1g35630,
Tp1g36410, Tp1g36520, Tp1g36760, Tp1g37160, Tp1g37990, Tp1g38210, Tp1g40290, Tp1g40300, Tp1g41100, Tp1g41160, Tp1g41170, Tp1g41610, Tp1g41650, Tp1g41700, Tp2g01380, Tp2g01430, Tp2g02960, Tp2g03940, Tp2g04710, Tp2g05090, Tp2g05360, Tp2g05690, Tp2g05870, Tp2g05910, Tp2g07890,
Tp2g08350, Tp2g09260, Tp2g09970, Tp2g09980, Tp2g10180, Tp2g10290, Tp2g10510, Tp2g10720, Tp2g11680, Tp2g12060, Tp2g12830, Tp2g13310, Tp2g13610, Tp2g13870, Tp2g15090, Tp2g15320, Tp2g16210, Tp2g16810, Tp2g17050, Tp2g17380, Tp2g17410, Tp2g17560, Tp2g17570, Tp2g18090, Tp2g18290,
Tp2g18610, Tp2g19580, Tp2g20320, Tp2g20720, Tp2g20920, Tp2g21240, Tp2g21840, Tp2g21870, Tp2g21940, Tp2g22900, Tp2g24160, Tp2g24710, Tp2g25280, Tp2g25390, Tp2g25410, Tp2g25660, Tp2g26070, Tp2g26170, Tp2g26300, Tp2g26710, Tp2g28030, Tp2g28570, Tp2g28770, Tp2g29440, Tp2g29950,
Tp3g00400, Tp3g01270, Tp3g01740, Tp3g02070, Tp3g02950, Tp3g04790, Tp3g05030, Tp3g05290, Tp3g05420, Tp3g06300, Tp3g06310, Tp3g07370, Tp3g08230, Tp3g08360, Tp3g08410, Tp3g08610, Tp3g09240, Tp3g09250, Tp3g09500, Tp3g09510, Tp3g09980, Tp3g11380, Tp3g11440, Tp3g12060, Tp3g12490,
Tp3g13310, Tp3g13710, Tp3g14100, Tp3g14830, Tp3g16680, Tp3g17070, Tp3g17670, Tp3g17680, Tp3g19060, Tp3g21850, Tp3g22230, Tp3g24610, Tp3g26900, Tp3g27720, Tp3g28110, Tp3g28220, Tp3g28600, Tp3g28970, Tp3g29330, Tp3g30170, Tp3g31350, Tp3g31380, Tp3g31460, Tp3g31480, Tp3g31510,
Tp3g32040, Tp3g32210, Tp3g33200, Tp3g33480, Tp3g33570, Tp3g33680, Tp3g33690, Tp3g33700, Tp3g33710, Tp3g33780, Tp3g33890, Tp3g34170, Tp4g00120, Tp4g00140, Tp4g00760, Tp4g00790, Tp4g01390, Tp4g01460, Tp4g01850, Tp4g02190, Tp4g02380, Tp4g02390, Tp4g03060, Tp4g03100, Tp4g04790,
Tp4g04970, Tp4g05210, Tp4g06210, Tp4g06310, Tp4g10000, Tp4g10270, Tp4g11280, Tp4g11290, Tp4g12020, Tp4g12240, Tp4g12760, Tp4g13340, Tp4g13700, Tp4g14550, Tp4g15120, Tp4g15270, Tp4g15560, Tp4g15910, Tp4g16330, Tp4g18940, Tp4g19270, Tp4g19590, Tp4g20360, Tp4g20990, Tp4g21000,
Tp4g21060, Tp4g21360, Tp4g21440, Tp4g21450, Tp4g21580, Tp4g22030, Tp4g22830, Tp4g22900, Tp4g23000, Tp4g23080, Tp4g24410, Tp4g24590, Tp4g25450, Tp4g25990, Tp4g26370, Tp4g27000, Tp4g28010, Tp4g28230, Tp4g28340, Tp4g28360, Tp4g28920, Tp4g28960, Tp4g29660, Tp4g29760, Tp4g30020,
Tp5g00140, Tp5g00300, Tp5g00460, Tp5g00650, Tp5g01210, Tp5g01310, Tp5g02720, Tp5g02810, Tp5g03290, Tp5g03840, Tp5g04000, Tp5g04090, Tp5g04430, Tp5g04780, Tp5g05300, Tp5g05310, Tp5g05840, Tp5g06080, Tp5g06770, Tp5g07760, Tp5g08190, Tp5g08230, Tp5g09230, Tp5g09290, Tp5g10230,
Tp5g10450, Tp5g10890, Tp5g11360, Tp5g11370, Tp5g11650, Tp5g11730, Tp5g12890, Tp5g13150, Tp5g13810, Tp5g14130, Tp5g15120, Tp5g16180, Tp5g17620, Tp5g18250, Tp5g22470, Tp5g22930, Tp5g22970, Tp5g24210, Tp5g24300, Tp5g24380, Tp5g24610, Tp5g25450, Tp5g25670, Tp5g26530, Tp5g26870,
Tp5g28070, Tp5g28940, Tp5g29250, Tp5g29260, Tp5g29410, Tp5g29450, Tp5g29610, Tp5g31240, Tp5g31400, Tp5g32260, Tp5g33010, Tp5g33930, Tp5g34120, Tp5g34240, Tp5g34500, Tp5g35230, Tp5g35300, Tp5g35410, Tp5g36020, Tp6g00230, Tp6g02080, Tp6g02090, Tp6g02850, Tp6g04310, Tp6g04440,
Tp6g04980, Tp6g05090, Tp6g05410, Tp6g05700, Tp6g06170, Tp6g07410, Tp6g07430, Tp6g08640, Tp6g09550, Tp6g10790, Tp6g11240, Tp6g13170, Tp6g13340, Tp6g13350, Tp6g14630, Tp6g15220, Tp6g15400, Tp6g15590, Tp6g17120, Tp6g17150, Tp6g18020, Tp6g18130, Tp6g18460, Tp6g18620, Tp6g19080,
Tp6g19240, Tp6g19390, Tp6g19730, Tp6g20170, Tp6g20180, Tp6g20910, Tp6g21550, Tp6g21970, Tp6g22000, Tp6g22630, Tp6g22690, Tp6g24040, Tp6g24570, Tp6g25390, Tp6g25590, Tp6g25660, Tp6g26020, Tp6g26520, Tp6g27080, Tp6g27090, Tp6g27270, Tp6g27300, Tp6g28120, Tp6g28460, Tp6g28500,
Tp6g28650, Tp6g28850, Tp6g28980, Tp6g29470, Tp6g29800, Tp6g30380, Tp6g30550, Tp6g30990, Tp6g32320, Tp6g32420, Tp6g32570, Tp6g32590, Tp6g32710, Tp6g33120, Tp6g33580, Tp6g33660, Tp6g33900, Tp6g35310, Tp6g35320, Tp6g36280, Tp6g36690, Tp6g36860, Tp6g36900, Tp6g36910, Tp6g37160,
Tp6g37230, Tp6g37500, Tp6g37730, Tp6g38200, Tp6g38300, Tp6g38360, Tp6g38420, Tp6g38800, Tp6g38810, Tp6g39630, Tp6g40310, Tp6g40540, Tp6g40770, Tp6g41010, Tp6g41160, Tp6g41170, Tp7g01660, Tp7g04360, Tp7g04660, Tp7g05580, Tp7g05710, Tp7g05720, Tp7g06870, Tp7g08260, Tp7g08980,
Tp7g10330, Tp7g10950, Tp7g11130, Tp7g13140, Tp7g13400, Tp7g14760, Tp7g14860, Tp7g15460, Tp7g16820, Tp7g19030, Tp7g19860, Tp7g22060, Tp7g22770, Tp7g23570, Tp7g23640, Tp7g24270, Tp7g24860, Tp7g25850, Tp7g26140, Tp7g26420, Tp7g27700, Tp7g28060, Tp7g28270, Tp7g28690, Tp7g29210,
Tp7g29500, Tp7g29810, Tp7g30200, Tp7g30270, Tp7g30420, Tp7g31010, Tp7g31360, Tp7g31610, Tp7g31840, Tp7g31950, Tp7g32280, Tp7g35120, Tp7g35280, Tp7g35320, Tp7g35800, Tp7g37430
